Organism: Micromonospora endolithica. Proteins placed by automatic annotation (unreviewed entries).

Sub-pathway: 4-amino-2-methyl-5-diphosphomethylpyrimidine from 5-amino-1-(5-phospho-D-ribosyl)imidazole
Step 2 of 3: hydroxymethylpyrimidine kinase (EC 2.7.1.49); phosphooxymethylpyrimidine kinase (EC 2.7.4.7). Genes: thiD (D7223_19165, A0A3A9Z7W8)
  4-amino-5-hydroxymethyl-2-methylpyrimidine + ATP = 4-amino-2-methyl-5-(phosphooxymethyl)pyrimidine + ADP + H(+) [RHEA:23096]
  4-amino-2-methyl-5-(phosphooxymethyl)pyrimidine + ATP = 4-amino-2-methyl-5-(diphosphooxymethyl)pyrimidine + ADP [RHEA:19893]

Sub-pathway: thiamine phosphate from 4-amino-2-methyl-5-diphosphomethylpyrimidine and 4-methyl-5-(2-phosphoethyl)-thiazole
Step 1 of 1: thiamine phosphate synthase (EC 2.5.1.3). Genes: thiE (D7223_19140, A0A3A9ZAM3)
  2-(2-carboxy-4-methylthiazol-5-yl)ethyl phosphate + 4-amino-2-methyl-5-(diphosphooxymethyl)pyrimidine + 2 H(+) = thiamine phosphate + CO2 + diphosphate [RHEA:47848]
  4-methyl-5-(2-phosphooxyethyl)-thiazole + 4-amino-2-methyl-5-(diphosphooxymethyl)pyrimidine + H(+) = thiamine phosphate + diphosphate [RHEA:22328]
  2-[(2R,5Z)-2-carboxy-4-methylthiazol-5(2H)-ylidene]ethyl phosphate + 4-amino-2-methyl-5-(diphosphooxymethyl)pyrimidine + 2 H(+) = thiamine phosphate + CO2 + diphosphate [RHEA:47844]

Sub-pathway: thiamine diphosphate from thiamine phosphate
Step 1 of 1: thiamine-phosphate kinase (EC 2.7.4.16). Genes: thiL (D7223_07635, A0A3A9ZLZ8)
  thiamine phosphate + ATP = thiamine diphosphate + ADP [RHEA:15913]

Not placed at a step:
Member: glycine oxidase (EC 1.4.3.19). Genes: thiO (D7223_19145, A0A3A9ZAM4)
  glycine + O2 + H2O = glyoxylate + H2O2 + NH4(+) [RHEA:11532]
Member: phosphomethylpyrimidine synthase (EC 4.1.99.17). Genes: thiC (D7223_19170, A0A3A9Z7N0)
  5-amino-1-(5-phospho-beta-D-ribosyl)imidazole + S-adenosyl-L-methionine = 4-amino-2-methyl-5-(phosphooxymethyl)pyrimidine + CO + 5'-deoxyadenosine + formate + L-methionine + 3 H(+) [RHEA:24840]
Member: thiazole synthase (EC 2.8.1.10). Genes: thiG (D7223_19155, A0A3A9Z8K0)
  [ThiS sulfur-carrier protein]-C-terminal-Gly-aminoethanethioate + 2-iminoacetate + 1-deoxy-D-xylulose 5-phosphate = [ThiS sulfur-carrier protein]-C-terminal Gly-Gly + 2-[(2R,5Z)-2-carboxy-4-methylthiazol-5(2H)-ylidene]ethyl phosphate + 2 H2O + H(+) [RHEA:26297]

Pathway: thiamine diphosphate biosynthesis (cofactor biosynthesis) in Micromonospora endolithica.
